Tyrosine metabolism in Virgibacillus senegalensis SK 1
Subsystem of AGORA2 Virgibacillus senegalensis SK 1, a genome-scale metabolic model of Virgibacillus senegalensis SK 1, version 2.01. It holds 5 reactions and 5 genes.

1. 3-Hydroxyphenylacetate,NADH:oxygen oxidoreductase (3-hydroxylating), EC 1.14.13.3
   3-Hydroxyphenylacetate + H+ + NADH + O2 => (3,4-dihydroxyphenyl)acetate + H2O + NAD+  (cytosol)
   Genes: BN1067_RS02550

2. 4-hydroxyphenylacetate,nadh[c]:oxygen oxidoreductase (3-hydroxylating), EC 1.14.13.3
   4-hydroxyphenylacetate + H+ + NADH + O2 => (3,4-dihydroxyphenyl)acetate + H2O + NAD+  (cytosol)
   Genes: BN1067_RS02550

3. prephenate dehydrogenase, EC 1.3.1.12
   NAD+ + Prephenate => 3-(4-hydroxyphenyl)pyruvate + CO2 + NADH  (cytosol)
   Genes: BN1067_RS13680

4. Tyrosine Transaminase, EC 2.6.1.1, 2.6.1.5, 2.6.1.57, 2.6.1.9
   2-Oxoglutarate + L-tyrosine <=> 3-(4-hydroxyphenyl)pyruvate + L-glutamate  (cytosol)
   Genes: (BN1067_RS03640 or BN1067_RS13835) or (BN1067_RS13675 and BN1067_RS13675)

5. PrephenateNADP+ oxidoreductase(decarboxylating), EC 1.3.1.13
   NADP+ + Prephenate => 3-(4-hydroxyphenyl)pyruvate + CO2 + NADPH  (cytosol)
   Genes: BN1067_RS13680

Genes: BN1067_RS02550, BN1067_RS13680, BN1067_RS03640, BN1067_RS13835, BN1067_RS13675